A KEGG organism pathway
Organism: Pantoea agglomerans C410P1 (Prokaryotes > Bacteria > Enterobacteria > Pantoea)
Projected from a reference pathway through KEGG orthologs, so not all of it need apply to this organism.

Genes:
BEE12_03855: outer membrane channel protein TolC [K12340]
BEE12_23500: transporter [K12340]
BEE12_14965: hypothetical protein [K04056]
BEE12_14920: EscC/YscC/HrcC family type III secretion system outer membrane ring protein [K03219]
BEE12_14985: SepL/TyeA/HrpJ family type III secretion system gatekeeper [K04058]
BEE12_14950: EscR/YscR/HrcR family type III secretion system export apparatus protein [K03226]
BEE12_14945: EscS/YscS/HrcS family type III secretion system export apparatus protein [K03227]
BEE12_14940: EscT/YscT/HrcT family type III secretion system export apparatus protein [K03228]
BEE12_14935: EscU/YscU/HrcU family type III secretion system export apparatus switch protein [K03229]
BEE12_14980: EscV/YscV/HrcV family type III secretion system export apparatus protein [K03230]
BEE12_14970: EscN/YscN/HrcN family type III secretion system ATPase [K03224; EC 7.4.2.8]
BEE12_14910: serine kinase [K03223]
BEE12_11435: protein-export membrane protein SecD [K03072]
BEE12_11440: protein-export membrane protein SecF [K03074]
BEE12_07825: preprotein translocase subunit SecE [K03073]
BEE12_09280: preprotein translocase subunit SecG [K03075]
BEE12_04820: preprotein translocase subunit SecY [K03076]
BEE12_11430: preprotein translocase subunit YajC [K03210]
BEE12_07040: membrane protein insertase YidC [K03217]
BEE12_10375: preprotein translocase subunit SecA [K03070; EC 7.4.2.8]
BEE12_10370: SecA regulator SecM [K13301]
BEE12_05510: signal recognition particle-docking protein FtsY [K03110]
BEE12_06320: protein-export chaperone SecB [K03071]
BEE12_02620: signal recognition particle protein [K03106; EC 3.6.5.4]
BEE12_07680: preprotein translocase subunit TatA [K03116]
BEE12_07685: twin arginine-targeting protein translocase TatB [K03117]
BEE12_07690: twin arginine-targeting protein translocase TatC [K03118]
tatE (BEE12_12215): Sec-independent protein translocase TatE [K03425]
BEE12_01450: hypothetical protein [K11903]
BEE12_14715: hypothetical protein [K11903]
BEE12_20520: Hcp family T6SS protein CtsH1 [K11903]
BEE12_14675: type VI secretion system-associated lipoprotein [K11906]
BEE12_14690: type VI secretion system protein ImpL [K11891]
BEE12_15110: type VI secretion system protein ImpL [K11891]
BEE12_14685: hypothetical protein [K11892]
BEE12_15115: hypothetical protein [K11892]
BEE12_14765: ClpV1 family T6SS ATPase [K11907]

The pathway described above: Bacterial secretion system - Pantoea agglomerans C410P1
KEGG pathway pagc03070
Class: Environmental Information Processing > Membrane transport

Gram-negative bacteria secrete a wide range of proteins whose functions include biogenesis of organelles, such as pilli and flagella, nutrient acquisition, virulence, and efflux of drugs and other toxins. Six distinct secretion systems have been shown to mediate protein export through the inner and outer membranes of Gram-negative bacteria. These pathways are highly conserved throughout the Gram-negative bacterial species. In Gram-positive bacteria, secreted proteins are commonly translocated across the single membrane by the Sec pathway or the two-arginine (Tat) pathway.
